Organism: Lonicera japonica
Source: MapMan bin assignment (PLAZA 5.0)

Genes assigned to this bin (68):
Lj1C1039T3, Lj1C149G9, Lj1C149T4, Lj1C16T10, Lj1E861T1, Lj1P1003T14, Lj1P1242T76, Lj1P149T39, Lj1P304T14, Lj1P750T24, Lj1P752T14, Lj1P791T67, Lj1P884T65, Lj1P903T15, Lj2C1066G3, Lj2C1066T2, Lj2C13G4, Lj2C52T18, Lj2C593T10, Lj2P1147T65, Lj2P193T32, Lj2P215T12, Lj3A55T17, Lj3C51T2, Lj3C55T7,
Lj3P1064T75, Lj3P830T23, Lj3P830T24, Lj3P867T15, Lj3P966T33, Lj4C510T2, Lj4C510T3, Lj4P122T55, Lj4P163T26, Lj4P163T27, Lj4P197T11, Lj4P201T24, Lj4P265T48, Lj4P618T2, Lj5C36T19, Lj5C99T14, Lj6A689G44, Lj6C689G14, Lj6C689T16, Lj6C689T20, Lj6C689T21, Lj6C689T30, Lj6P743T12, Lj7C299T0, Lj7C612T10,
Lj7C90T9, Lj7P336T10, Lj7P362T12, Lj7P535T17, Lj7P579T22, Lj7P637T33, Lj7P98T4, Lj8C185T9, Lj8C82T13, Lj8P164T27, Lj9A610T64, Lj9P475T54, Lj9P523T37, Lj9P523T38, Lj9P565T37, Lj9P645T39, Lju41C55T5, Lju470P16T19

MapMan bin: RNA biosynthesis > transcriptional regulation > transcription factor (GRAS)
Identifier: 15.5.12
Parent bin: RNA biosynthesis > transcriptional regulation
